Carbohydrate metabolism > oligosaccharide metabolism > raffinose alpha-galactosidase
Eucalyptus grandis, MapMan bin assignment (PLAZA 5.0)

Identifier: 3.4.4
Parent bin: Carbohydrate metabolism > oligosaccharide metabolism

Genes assigned to this bin (1):
- LOC104445147 (probable galactinol--sucrose galactosyltransferase 2)
